Phytohormone action > ethylene > perception and signal transduction > receptor protein (ETR/ERS)
Phyllostachys edulis, MapMan bin assignment (PLAZA 5.0)

Identifier: 11.5.2.1
Parent bin: Phytohormone action > ethylene > perception and signal transduction

Genes assigned to this bin (9):
- PH02Gene16274
- PH02Gene41432
- PH02Gene30081
- PH02Gene36404
- PH02Gene10922
- PH02Gene26933
- PH02Gene25306
- PH02Gene30412
- PH02Gene18240
